1,6-anhydro-N-acetylmuramate degradation in Endobacterium cereale

Class: Amino-sugar metabolism. Proteins placed by automatic annotation (unreviewed entries).

Member: anhydro-N-acetylmuramic acid kinase (EC 2.7.1.170). Genes: anmK (GAO09_04665, A0A6A8A670)
  1,6-anhydro-N-acetyl-beta-muramate + ATP + H2O = N-acetyl-D-muramate 6-phosphate + ADP + H(+) [RHEA:24952]
